Organism: Zea mays CML277
Source: MaizeGDB_E2P2_CML277 E2P2 pathway table (computationally predicted pathway/genome database)

Steps:
1. (S)-malate + NAD+ => pyruvate + CO2 + NADH (EC 1.1.1.38)
   enzyme: malate dehydrogenase (oxaloacetate-decarboxylating), encoded by Zm00024ab328750
   follows step 10
2. pyruvate + coenzyme A + NAD+ => acetyl-CoA + CO2 + NADH (EC 1.2.1)
   no enzyme is linked to this step in the database
3. acetyl-CoA + H2O + oxaloacetate => citrate + coenzyme A + H+ (EC 2.3.3.3, 2.3.3.16, 2.3.3.1)
   enzyme: citrate (Re)-synthase, encoded by Zm00024ab209570, Zm00024ab240640, Zm00024ab243520, Zm00024ab381090
   follows step 11
4. citrate <=> cis-aconitate + H2O (EC 4.2.1.3)
   no enzyme is linked to this step in the database
5. cis-aconitate + H2O <=> D-threo-isocitrate (EC 4.2.1.3)
   no enzyme is linked to this step in the database
6. NAD+ + D-threo-isocitrate => 2-oxoglutarate + NADH + CO2 (EC 1.1.1.286, 1.1.1.41)
   enzyme: isocitrate--homoisocitrate dehydrogenase, encoded by Zm00024ab130930, Zm00024ab186970, Zm00024ab250080, Zm00024ab339830, Zm00024ab435160
7. 2-oxoglutarate + coenzyme A + NAD+ => succinyl-CoA + CO2 + NADH (EC 1.2.1.105)
   no enzyme is linked to this step in the database
8. succinyl-CoA + ADP + phosphate <=> succinate + coenzyme A + ATP (EC 6.2.1.5)
   enzyme: succinate--CoA ligase (ADP-forming), encoded by Zm00024ab065710, Zm00024ab109380, Zm00024ab188090, Zm00024ab251510, Zm00024ab332200
9. a ubiquinone + succinate [in] => a ubiquinol + fumarate [in] (EC 1.3.5.1; location: inner membrane (sensu Gram-negative Bacteria))
   enzyme: succinate dehydrogenase, encoded by Zm00024ab045440, Zm00024ab098740, Zm00024ab100250, Zm00024ab119830, Zm00024ab148560, Zm00024ab176470, Zm00024ab209120, Zm00024ab224620, Zm00024ab266030, Zm00024ab296260, Zm00024ab305100, Zm00024ab344910, Zm00024ab365630, Zm00024ab383280
10. fumarate + H2O <=> (S)-malate (EC 4.2.1.2)
   enzyme: fumarate hydratase, encoded by Zm00024ab009540, Zm00024ab016800, Zm00024ab251800, Zm00024ab314840, Zm00024ab421060
11. (S)-malate + NAD+ <=> oxaloacetate + NADH + H+ (EC 1.1.1.37)
   enzyme: (S)-malate dehydrogenase (NAD(+), oxaloacetate-forming), encoded by Zm00024ab041880, Zm00024ab046440, Zm00024ab059880, Zm00024ab075660, Zm00024ab136410, Zm00024ab157530, Zm00024ab161050, Zm00024ab182590, Zm00024ab191580, Zm00024ab225130, Zm00024ab302010, Zm00024ab335020, Zm00024ab347420, Zm00024ab347430, Zm00024ab351330, Zm00024ab442980

Genes (50): Zm00024ab328750, Zm00024ab209570, Zm00024ab240640, Zm00024ab243520, Zm00024ab381090, Zm00024ab130930, Zm00024ab186970, Zm00024ab250080, Zm00024ab339830, Zm00024ab435160, Zm00024ab065710, Zm00024ab109380, Zm00024ab188090, Zm00024ab251510, Zm00024ab332200, Zm00024ab045440, Zm00024ab098740, Zm00024ab100250, Zm00024ab119830, Zm00024ab148560, Zm00024ab176470, Zm00024ab209120, Zm00024ab224620, Zm00024ab266030, Zm00024ab296260, Zm00024ab305100, Zm00024ab344910, Zm00024ab365630, Zm00024ab383280, Zm00024ab009540, Zm00024ab016800, Zm00024ab251800, Zm00024ab314840, Zm00024ab421060, Zm00024ab041880, Zm00024ab046440, Zm00024ab059880, Zm00024ab075660, Zm00024ab136410, Zm00024ab157530, Zm00024ab161050, Zm00024ab182590, Zm00024ab191580, Zm00024ab225130, Zm00024ab302010, Zm00024ab335020, Zm00024ab347420, Zm00024ab347430, Zm00024ab351330, Zm00024ab442980

This is the pathway TCA cycle variation V (plant)

Identifier: PWYQT-4481
Synonyms: TCA; TCA cycle -- aerobic respiration; tricarboxylic acid cycle; citric acid cycle
Pathway class: TCA cycle
Linked pathways: pyruvate -> glycolysis IV (plant cytosol)
Evidence in the reference record: experimental
References: PMID 18223148, 20133948, 20528775, 16659908, 4337262, 7294802, 4318476

Summary (from the reference record of this pathway):
General Background The TCA pathway is a catabolic pathway of aerobic respiration. It generates energy and reducing power. Respiration is an ATP-generating process in which compounds act as electron donors through a chain of electron transfer to electron acceptors. Aerobic respiration uses oxygen as the final acceptor. Anaerobic respiration uses several organic compounds as acceptors such as fumarate, nitrate and hydrogen. During the chain of electron transfer, protons (H+) are transported outside the cytoplasmic membrane, generating a proton motive force (PMF). Upon passage of protons back into the cytoplasm, the PMF energy is captured as ATP, catalyzed by a multisubunit ATPase [PMID 15134745]. About This Pathway One of the main differences between the eukaryotic TCA cycles (including the one described in this pathway) and the prokaryotic TCA cycle is that the later contains an alternative route between malate and oxaloacetate, catalyzed by the enzyme malate:quinone oxidoreductase (EC 1.1.99.16). That enzyme is found in some bacteria, but is absence from most eukaryotes, in which the reaction is catalyzed only by the mitochondrial malate dehydrogenase (EC 1.1.1.37). Another difference concerns the enzyme isocitrate dehydrogenase. Prokaryotes possess only an isocitrate dehydrogenase (NADP-dependent) form, which supports both respiration via the TCA cycle and glutamate biosynthesis for anabolic reactions. Eukaryotes, on the other hand, have two types of the enzyme - NADP-dependent forms (EC 1.1.1.42) and NAD-dependent forms (EC 1.1.1.41). It has been shown that the NADP-dependent enzymes are involved primarily in glutamate biosynthesis, while the NAD-dependent enzymes are involved in respiration [PMID 2198251]. This pathway has an additional reaction which distinguishes it from the standard eukaryotic TCA cycle. In the other eukaryotic pathway, and also shown here, malate can cycle through the pathway first by being transformed into oxaloacetate and then citrate through the activities of malate dehydrogenase and citrate synthase. The acetyl-CoA that is used by citrate synthase is typically assumed to be derived from pyruvate that comes from glycolysis. However, in this pathway variant, the NAD-dependent malic enzymes provide an alternative source of pyruvate via oxidative decarboxylation of malate [PMID 18223148, 20528775, 7294802]. The malate is shown here as being derived from the TCA cycle, however, it can also enter the pathway from vacuolar malate reserves [PMID 18223148, 20528775]. Experiments in corn suggest that this alternative source of TCA intermediates may be especially important under conditions of high energy demand when pyruvate transport is limiting. Under these circumstances, malate can be rapidly transported into the mitochondria and can replenish pyruvate supplies [PMID 16659908]. In animal mitochondria, exogenous malate is not readily oxidized [PMID 7294802].
